# LOC105155509 targets

Organism: Sesamum indicum
Source: PlantRegMap
Method: promoter motif matches that lie in conserved elements or pass the FunTFBS conservation filter

Targets with a functional binding site (FunTFBS) (3):
LOC105168144 LOC105175543 LOC105157540

Targets with a motif in a conserved element (11):
LOC105155897, accD, LOC105162549, LOC105160452, LOC105161289, LOC105157894, LOC105157054, LOC105159441, LOC105168672, TRNAF-GAA, LOC105176504
